β-caryophyllene biosynthesis

Organism: Elaeis guineensis
Source: OilpalmCyc enzyme list, placed on PMN pathways by enzyme name (computationally predicted pathway/genome database)

Reaction steps:
1. (2E,6E)-farnesyl diphosphate => (-)-β-elemene + diphosphate (EC 4.2.3; RXN-8432)
   no enzyme is linked to this step in the database
2. (2E,6E)-farnesyl diphosphate => α-humulene + diphosphate (EC 4.2.3.104; RXN-8415)
   enzyme: alpha-humulene synthase, encoded by p5.00_sc06286_p0001, p5.00_sc20881_p0001, p5.00_sc00228_p0005, p5.00_sc00228_p0006, p5.00_sc00766_p0001, p5.00_sc01570_p0001
3. (2E,6E)-farnesyl diphosphate => (-)-β-caryophyllene + diphosphate (EC 4.2.3.57; RXN-8414)
   enzyme: alpha-humulene synthase, encoded by p5.00_sc06286_p0001, p5.00_sc20881_p0001, p5.00_sc00228_p0005, p5.00_sc00228_p0006, p5.00_sc00766_p0001, p5.00_sc01570_p0001
   follows step 1

Genes (6): p5.00_sc06286_p0001, p5.00_sc20881_p0001, p5.00_sc00228_p0005, p5.00_sc00228_p0006, p5.00_sc00766_p0001, p5.00_sc01570_p0001

Identifier: PWY-6275
Pathway class: Sesquiterpenoid Biosynthesis
Linked pathways: (2E,6E)-farnesyl diphosphate -> trans, trans-farnesyl diphosphate biosynthesis
Evidence in the reference record: experimental
References: PMID 18574142

Summary (from the reference record of this pathway):
beta-caryophyllene is bicyclic sesquiterpenoid found in the essential oils of Cannabis sativa, Clove and rosemary. The beta-caryophyllene is the first dietary cannabinoid approved by FDA. It selectively binds to the cannabinoid receptor type 1 (CB1) and (CB2). It is used in the treatment regimens of inflamation, pain, osteoporosis and atheroscelerosis [PMID 18574142]. (E)-BCP is identified as a functional nonpsychoactive CB2 receptor ligand in foodstuff and as a macrocyclic antiinflammatory cannabinoid in Cannabis [PMID 18574142]. As a component of clove oil extracted from syzigium, used in herbal medicine to treat pain, it is shown to posses aneasthetic activity [PMID 11482764]. Since it is extensively used as a fragrance chemical in food and cosmetics, its allergen potential was evaluated and shown that it rapidly oxidizes upon exposure to air and the caryophyllene oxide can be a mild skin allergen [PMID 16226832]. The enzyme that catalyzes the cyclization of FPP to form beta-caryophyllene has been characterized from a number of plant species included maize where it has been shown that this trait was lost and regained during cycles of domestication [PMID 18296628].
